# DNA damage response > base excision repair (BER) > apurinic/apyrimidinic (AP) endonuclease activities

Organism: Calamus simplicifolius
Source: MapMan bin assignment (PLAZA 5.0)

DNA damage response > base excision repair (BER) > apurinic/apyrimidinic (AP) endonuclease activities > AP-endonuclease (APE1) (1):
CALSI_Maker00006229

DNA damage response > base excision repair (BER) > apurinic/apyrimidinic (AP) endonuclease activities > AP-endonuclease (APE2) (2):
CALSI_Maker00032314, CALSI_Maker00046362

DNA damage response > base excision repair (BER) > apurinic/apyrimidinic (AP) endonuclease activities > AP-endonuclease (ARP) (1):
CALSI_Maker00038125

Identifier: 14.5.10
Parent bin: DNA damage response > base excision repair (BER)
Child terms with annotated genes: DNA damage response > base excision repair (BER) > apurinic/apyrimidinic (AP) endonuclease activities > AP-endonuclease (APE1) (1); DNA damage response > base excision repair (BER) > apurinic/apyrimidinic (AP) endonuclease activities > AP-endonuclease (APE2) (2); DNA damage response > base excision repair (BER) > apurinic/apyrimidinic (AP) endonuclease activities > AP-endonuclease (ARP) (1)
